A KEGG organism pathway
Organism: Mammaliicoccus sciuri (Prokaryotes > Bacteria > Bacilli > Mammaliicoccus)
Genes are placed on KEGG's reference pathway by orthology. The organism may not use every step.

[Reactions]
- L-Asparagine => L-Aspartate. L-Asparagine + H2O <=> L-Aspartate + Ammonia (R00485, EC 3.5.1.1). Catalysed by L-asparaginase: CEP64_05915.
- Glycine <=> L-Serine. 5,10-Methylenetetrahydrofolate + Glycine + H2O <=> Tetrahydrofolate + L-Serine (R00945, EC 2.1.2.1). Catalysed by glycine hydroxymethyltransferase: CEP64_02815.

The pathway described above: Cyanoamino acid metabolism - Mammaliicoccus sciuri
KEGG pathway sscu00460
Class: Metabolism > Metabolism of other amino acids
